AMP biosynthesis via salvage pathway in Sutterella parvirubra YIT 11816

Class: Purine metabolism. Proteins placed by automatic annotation (unreviewed entries).

Sub-pathway: AMP from ADP
Step 1 of 1: adenylate kinase (EC 2.7.4.3). Genes: adk (HMPREF9440_01822, H3KGE2)
  AMP + ATP = 2 ADP [RHEA:12973]
